Pentose and glucuronate interconversions in unclassified Prevotella (metagenomic species pangenome msp_0918)
Subsystem of Gut microbiome atlas model msp_0918, a genome-scale metabolic model of unclassified Prevotella (metagenomic species pangenome msp_0918). It holds 10 reactions.
The model file names no subsystems; reactions are grouped by the subsystem or pathway that their identifiers have in BiGG, VMH, KEGG or MetaCyc, so a group may be only a fragment of its pathway.

reaction | equation | compartment | EC | gene rule | PMID
rxn00196: 2,5-dioxopentanoate:NADP+ 5-oxidoreductase | H2O + NADP + 2,5-Dioxopentanoate -> NADPH + 2-Oxoglutarate + 2 H+ | cytosol | 1.2.1.26 | - | -
rxn00213: UTP:alpha-D-glucose-1-phosphate uridylyltransferase | UTP + Glucose-1-phosphate <-> PPi + UDP-glucose | cytosol | 2.7.7.9 | - | -
rxn00211: UDPglucose:NAD+ oxidoreductase | H2O + 2 NAD + UDP-glucose -> 2 NADH + 3 H+ + UDPglucuronate | cytosol | 1.1.1.22 | - | -
rxn01041: D-xylose:NAD+ 1-oxidoreductase | NAD + Xylose <-> NADH + H+ + D-Xylonolactone | cytosol | 1.1.1.175, 1.1.1.121 | - | -
rxn01042: D-xylose:NADP+ 1-oxidoreductase | NADP + Xylose <-> NADPH + H+ + D-Xylonolactone | cytosol | 1.1.1.179 | - | -
rxn01044: D-Xylose ketol-isomerase | Xylose <-> D-Lyxulose | cytosol | 5.3.1.5 | - | -
rxn01199: ATP:D-xylulose 5-phosphotransferase | ATP + D-Lyxulose -> ADP + D-Xylulose5-phosphate | cytosol | 2.7.1.17 | - | -
rxn01385: Xylitol:NAD+ 2-oxidoreductase (D-xylulose-forming) | NADH + H+ + D-Lyxulose -> NAD + Xylitol | cytosol | 1.1.1.9 | - | -
rxn01390: ATP:L-rhamnulose 1-phosphotransferase | ATP + L-Lyxulose <-> ADP + L-Xylulose 1-phosphate | cytosol | 2.7.1.5 | - | -
rxn05122 | H2O + Digalacturonate -> 2 D-Galacturonate | cytosol | 3.2.1.67 | - | -